Organism: Rattus norvegicus (translated from human by orthology)

Regulation collected from pathway and interaction resources:
- Phosphorylation at Ser195 by Prkca [PhosphoSite]
- Phosphorylation at Tyr209 by A0A8I5ZQ88 [KEA, PhosphoSite, REACH, SIGNOR, phosphoELM; PMID 16236711, 18036336]

Target: Cldn4
Identifier: Q5XIT8